AGORA2 Streptococcus constellatus subsp pharyngis SK1060: Terpenoid backbone biosynthesis
Organism: Streptococcus constellatus subsp pharyngis SK1060
5 reactions and 1 gene.

1. 1-deoxy-D-xylulose reductoisomerase, EC 1.1.1.267
   1-deoxy-D-xylulose 5-phosphate + H+ + NADPH → 2-C-methyl-D-erythritol 4-phosphate + NADP+  (cytosol)

2. geranylgeranyltranstransferase, EC 2.5.1.81
   2-trans,6-trans,10-trans-geranylgeranyl diphosphate(3-) + Isopentenyl diphosphate → all-trans-Pentaprenyl diphosphate + Diphosphate  (cytosol)
   Genes: g.23362.CDS.1308
   MetaNetX MNXR71442

3. trans-pentaprenyltranstransferase, EC 2.5.1.90
   Isopentenyl diphosphate + all-trans-Pentaprenyl diphosphate → all-trans-Hexaprenyl diphosphate + Diphosphate  (cytosol)
   Genes: g.23362.CDS.1308
   MetaNetX MNXR74519

4. trans-hexaprenyltranstransferase, EC 2.5.1.30
   all-trans-Hexaprenyl diphosphate + Isopentenyl diphosphate → all-trans-Heptaprenyl diphosphate + Diphosphate  (cytosol)
   Genes: g.23362.CDS.1308
   MetaNetX MNXR69238

5. all-trans-Heptaprenyltransferase, EC 2.5.1.90
   all-trans-Heptaprenyl diphosphate + Isopentenyl diphosphate → all-trans-Octaprenyl diphosphate + Diphosphate  (cytosol)
   Genes: g.23362.CDS.1308
   MetaNetX MNXR74518